Pathway: Purine metabolism - Daphnia magna (water flea)
KEGG pathway dmk00230
Organism: Daphnia magna (water flea) (Eukaryotes > Animals > other Arthropods > Crustaceans)
Derived from the reference map by orthology, which does not show that the pathway is active here.
Class: Metabolism > Nucleotide metabolism

Adenine ribonucleotide degradation, AMP => Urate (module M00958, complete in this genome)
(1) AMP => IMP. AMP + H2O <=> IMP + Ammonia (R00181, EC 3.5.4.6). Catalysed by AMP deaminase: 116935145.
(2) IMP => Inosine. IMP + H2O <=> Inosine + Orthophosphate (R01126, EC 3.1.3.5). Catalysed by 5'-nucleotidase: 116916028, 116916029, Nt5b (116922052); 5'-nucleotidase: 116921741, 116928089, 123474580.
(3) From the substrate of step 1: AMP => Adenosine. AMP + H2O <=> Adenosine + Orthophosphate (R00183, EC 3.1.3.5). Catalysed by 5'-nucleotidase: 116916028, 116916029, Nt5b; 5'-nucleotidase: 116921741, 116928089, 123474580.
(4) Adenosine => Inosine. Adenosine + H2O <=> Inosine + Ammonia (R01560, EC 3.5.4.4). Catalysed by adenosine deaminase: 116917124; adenosine deaminase CECR1: 116929438.
(5) Inosine <=> Hypoxanthine. Inosine + Orthophosphate <=> Hypoxanthine + alpha-D-Ribose 1-phosphate (R01863, EC 2.4.2.1). Catalysed by purine-nucleoside phosphorylase: 116916489.
(6) Hypoxanthine => Xanthine. Hypoxanthine + NAD+ + H2O <=> Xanthine + NADH + H+ (R01768, EC 1.17.1.4). Catalysed by xanthine dehydrogenase/oxidase: 116932201, ry (116935997). Alternatively: Hypoxanthine + Oxygen + H2O <=> Xanthine + Hydrogen peroxide (R01769, EC 1.17.3.2). Catalysed by xanthine dehydrogenase/oxidase: 116932201, ry.
(7) Xanthine => Urate. Xanthine + NAD+ + H2O <=> Urate + NADH + H+ (R02103, EC 1.17.1.4). Catalysed by xanthine dehydrogenase/oxidase: 116932201, ry. Alternatively: Xanthine + H2O + Oxygen <=> Urate + Hydrogen peroxide (R02107, EC 1.17.3.2). Catalysed by xanthine dehydrogenase/oxidase: 116932201, ry.

Purine degradation, xanthine => urea (module M00546, complete in this genome)
(1) Xanthine => Urate. Reaction R02103 (116932201, ry), as in step 7 of module M00958. Alternatively: Reaction R02107 (116932201, ry), as in step 7 of module M00958.
(2) Urate => 5-Hydroxyisourate. Urate + Oxygen + H2O <=> 5-Hydroxyisourate + Hydrogen peroxide (R02106, EC 1.7.3.3). Catalysed by urate oxidase: Uro (116916130).
(3) 5-Hydroxyisourate => 5-Hydroxy-2-oxo-4-ureido-2,5-dihydro-1H-imidazole-5-carboxylate. 5-Hydroxyisourate + H2O <=> 5-Hydroxy-2-oxo-4-ureido-2,5-dihydro-1H-imidazole-5-carboxylate (R06601, EC 3.5.2.17). Catalysed by 5-hydroxyisourate hydrolase: 116919586.
(4) 5-Hydroxy-2-oxo-4-ureido-2,5-dihydro-1H-imidazole-5-carboxylate => (S)-Allantoin. 5-Hydroxy-2-oxo-4-ureido-2,5-dihydro-1H-imidazole-5-carboxylate <=> (S)-Allantoin + CO2 (R06604, EC 4.1.1.97). Catalysed by 2-oxo-4-hydroxy-4-carboxy-5-ureidoimidazoline decarboxylase: 116923663, 116923664.
(5) (S)-Allantoin <=> Allantoate. (S)-Allantoin + H2O <=> Allantoate (R02425, EC 3.5.2.5). Catalysed by allantoinase: 116927404.
(6) Allantoate <=> Urea. Allantoate + H2O <=> (S)-Ureidoglycolate + Urea (R02422, EC 3.5.3.4). Catalysed by allantoicase: 116928542.

Adenine ribonucleotide biosynthesis, IMP => ADP,ATP (module M00049, complete in this genome)
(1) IMP => N6-(1,2-Dicarboxyethyl)-AMP. GTP + IMP + L-Aspartate <=> GDP + Orthophosphate + N6-(1,2-Dicarboxyethyl)-AMP (R01135, EC 6.3.4.4). Catalysed by adenylosuccinate synthase: Adss (116924990).
(2) N6-(1,2-Dicarboxyethyl)-AMP => AMP. N6-(1,2-Dicarboxyethyl)-AMP <=> Fumarate + AMP (R01083, EC 4.3.2.2). Catalysed by adenylosuccinate lyase: Adsl (116931043).
(3) AMP <=> ADP. ATP + AMP <=> 2 ADP (R00127, EC 2.7.4.3). Catalysed by adenylate kinase: Ak1 (116929481), Ak2 (123475324); adenylate kinase: Ak6 (116921009). Alternatively: Nucleoside triphosphate + AMP <=> NDP + ADP (R00333, EC 2.7.4.10). Catalysed by nucleoside-triphosphate--adenylate kinase: Ak3 (116926435).
(4) ADP <=> ATP. ATP + NDP <=> ADP + Nucleoside triphosphate (R00331, EC 2.7.4.6). Catalysed by nucleoside-diphosphate kinase: nmdyn-D7 (116921756), 116922262, awd (116931056), 123471029.

Guanine ribonucleotide biosynthesis, IMP => GDP,GTP (module M00050, complete in this genome)
(1) IMP => Xanthosine 5'-phosphate. IMP + NAD+ + H2O <=> Xanthosine 5'-phosphate + NADH + H+ (R01130, EC 1.1.1.205). Catalysed by IMP dehydrogenase: ras (116925430).
(2) Xanthosine 5'-phosphate => GMP. ATP + Xanthosine 5'-phosphate + Ammonia <=> AMP + Diphosphate + GMP (R01230, EC 6.3.5.2). Catalysed by GMP synthase (glutamine-hydrolysing): 116922822, 116932961. Alternatively: ATP + Xanthosine 5'-phosphate + L-Glutamine + H2O <=> AMP + Diphosphate + GMP + L-Glutamate (R01231, EC 6.3.5.2). Catalysed by GMP synthase (glutamine-hydrolysing): 116922822, 116932961.
(3) GMP <=> GDP. ATP + GMP <=> ADP + GDP (R00332, EC 2.7.4.8). Catalysed by guanylate kinase: 116916804.
(4) GDP <=> GTP. ATP + GDP <=> ADP + GTP (R00330, EC 2.7.4.6). Catalysed by nucleoside-diphosphate kinase: nmdyn-D7, 116922262, awd, 123471029.

Guanine ribonucleotide degradation, GMP => Urate (module M00959, complete in this genome)
(1) GMP => Guanosine. GMP + H2O <=> Guanosine + Orthophosphate (R01227, EC 3.1.3.5). Catalysed by 5'-nucleotidase: 116916028, 116916029, Nt5b; 5'-nucleotidase: 116921741, 116928089, 123474580.
(2) Guanosine <=> Guanine. Guanosine + Orthophosphate <=> Guanine + alpha-D-Ribose 1-phosphate (R02147, EC 2.4.2.1). Catalysed by purine-nucleoside phosphorylase: 116916489.
(3) Guanine => Xanthine. Guanine + H2O <=> Xanthine + Ammonia (R01676, EC 3.5.4.3). Catalysed by guanine deaminase: 116923478, 123472517.
(4) Xanthine => Urate. Reaction R02103 (116932201, ry), as in step 7 of module M00958. Alternatively: Reaction R02107 (116932201, ry), as in step 7 of module M00958.

Deoxyribonucleotide biosynthesis, ADP/GDP/CDP/UDP => dATP/dGTP/dCTP/dUTP (module M00053, complete in this genome)
(1) ADP => dADP. dADP + Thioredoxin disulfide + H2O <=> Thioredoxin + ADP (R02017, EC 1.17.4.1). Catalysed by ribonucleoside-diphosphate reductase subunit M1: RnrL (116933831); ribonucleoside-diphosphate reductase subunit M2: RnrS (116931048).
(2) dADP <=> dATP. ATP + dADP <=> ADP + dATP (R01137, EC 2.7.4.6). Catalysed by nucleoside-diphosphate kinase: nmdyn-D7, 116922262, awd, 123471029.
(3) New starting compound: GDP => dGDP. dGDP + Thioredoxin disulfide + H2O <=> GDP + Thioredoxin (R02019, EC 1.17.4.1). Catalysed by ribonucleoside-diphosphate reductase subunit M1: RnrL; ribonucleoside-diphosphate reductase subunit M2: RnrS.
(4) dGDP <=> dGTP. ATP + dGDP <=> ADP + dGTP (R01857, EC 2.7.4.6). Catalysed by nucleoside-diphosphate kinase: nmdyn-D7, 116922262, awd, 123471029.
(5) New starting compound: CDP => dCDP. dCDP + Thioredoxin disulfide + H2O <=> Thioredoxin + CDP (R02024, EC 1.17.4.1). Catalysed by ribonucleoside-diphosphate reductase subunit M1: RnrL; ribonucleoside-diphosphate reductase subunit M2: RnrS.
(6) dCDP => dCTP. ATP + dCDP <=> ADP + dCTP (R02326, EC 2.7.4.6). Catalysed by nucleoside-diphosphate kinase: nmdyn-D7, 116922262, awd, 123471029.
(7) New starting compound: UDP => dUDP. dUDP + Thioredoxin disulfide + H2O <=> Thioredoxin + UDP (R02018, EC 1.17.4.1). Catalysed by ribonucleoside-diphosphate reductase subunit M1: RnrL; ribonucleoside-diphosphate reductase subunit M2: RnrS.
(8) dUDP => dUTP. ATP + dUDP <=> ADP + dUTP (R02331, EC 2.7.4.6). Catalysed by nucleoside-diphosphate kinase: nmdyn-D7, 116922262, awd, 123471029.

Further reactions
1-(5'-Phosphoribosyl)-5-amino-4-(N-succinocarboxamide)-imidazole <=> 1-(5'-Phosphoribosyl)-5-amino-4-imidazolecarboxamide. 1-(5'-Phosphoribosyl)-5-amino-4-(N-succinocarboxamide)-imidazole <=> Fumarate + 1-(5'-Phosphoribosyl)-5-amino-4-imidazolecarboxamide (R04559, EC 4.3.2.2). Catalysed by adenylosuccinate lyase: Adsl.
D-Ribose 5-phosphate => 5-Phospho-alpha-D-ribose 1-diphosphate. ATP + D-Ribose 5-phosphate <=> AMP + 5-Phospho-alpha-D-ribose 1-diphosphate (R01049, EC 2.7.6.1). Catalysed by ribose-phosphate pyrophosphokinase: Prps (116936570).
1-(5'-Phosphoribosyl)-5-amino-4-imidazolecarboxamide <=> 5-Amino-4-imidazolecarboxyamide. 1-(5'-Phosphoribosyl)-5-amino-4-imidazolecarboxamide + Diphosphate <=> 5-Amino-4-imidazolecarboxyamide + 5-Phospho-alpha-D-ribose 1-diphosphate (R04378, EC 2.4.2.7). Catalysed by adenine phosphoribosyltransferase: Aprt (116917537).
Hypoxanthine => IMP. IMP + Diphosphate <=> Hypoxanthine + 5-Phospho-alpha-D-ribose 1-diphosphate (R01132, EC 2.4.2.8). Catalysed by hypoxanthine phosphoribosyltransferase: 116936031.
Adenine <=> Deoxyadenosine. Deoxyadenosine + Orthophosphate <=> Adenine + 2-Deoxy-D-ribose 1-phosphate (R02557, EC 2.4.2.1). Catalysed by purine-nucleoside phosphorylase: 116916489.
dAMP <=> dADP. ATP + dAMP <=> ADP + dADP (R01547, EC 2.7.4.3). Catalysed by adenylate kinase: Ak1, Ak2; adenylate kinase: Ak6.
dAMP <=> Deoxyadenosine. dAMP + H2O <=> Deoxyadenosine + Orthophosphate (R02088, EC 3.1.3.5, 3.1.3.89). Catalysed by 5'-nucleotidase: 116916028, 116916029, Nt5b; 5'-deoxynucleotidase: 116931142; 5'-nucleotidase: 116921741, 116928089, 123474580.
Deoxyadenosine => Deoxyinosine. Deoxyadenosine + H2O <=> Deoxyinosine + Ammonia (R02556, EC 3.5.4.4). Catalysed by adenosine deaminase: 116917124; adenosine deaminase CECR1: 116929438.
Deoxyinosine <=> Hypoxanthine. Deoxyinosine + Orthophosphate <=> Hypoxanthine + 2-Deoxy-D-ribose 1-phosphate (R02748, EC 2.4.2.1). Catalysed by purine-nucleoside phosphorylase: 116916489.
Adenine => 8-Hydroxyadenine. Adenine + NAD+ + H2O <=> 8-Hydroxyadenine + NADH + H+ (R12987, EC 1.17.1.4). Catalysed by xanthine dehydrogenase/oxidase: 116932201, ry.
8-Hydroxyadenine => 2,8-Dihydroxyadenine. 8-Hydroxyadenine + NAD+ + H2O <=> 2,8-Dihydroxyadenine + NADH + H+ (R12988, EC 1.17.1.4). Catalysed by xanthine dehydrogenase/oxidase: 116932201, ry.
8-Hydroxyadenine => 2,8-Dihydroxyadenine. 8-Hydroxyadenine + H2O + Oxygen <=> 2,8-Dihydroxyadenine + Hydrogen peroxide (R12990, EC 1.17.3.2). Catalysed by xanthine dehydrogenase/oxidase: 116932201, ry.
Adenine => 8-Hydroxyadenine. Adenine + H2O + Oxygen <=> 8-Hydroxyadenine + Hydrogen peroxide (R12989, EC 1.17.3.2). Catalysed by xanthine dehydrogenase/oxidase: 116932201, ry.
AMP <=> Adenine. AMP + Diphosphate <=> Adenine + 5-Phospho-alpha-D-ribose 1-diphosphate (R00190, EC 2.4.2.7). Catalysed by adenine phosphoribosyltransferase: Aprt.
Adenosine <=> AMP. ATP + Adenosine <=> ADP + AMP (R00185, EC 2.7.1.20). Catalysed by adenosine kinase: Adk2 (116927049), 123475595.
Adenosine <=> Adenine. Adenosine + Orthophosphate <=> Adenine + alpha-D-Ribose 1-phosphate (R01561, EC 2.4.2.1). Catalysed by purine-nucleoside phosphorylase: 116916489.
Xanthine => Xanthosine 5'-phosphate. Xanthosine 5'-phosphate + Diphosphate <=> Xanthine + 5-Phospho-alpha-D-ribose 1-diphosphate (R02142, EC 2.4.2.8). Catalysed by hypoxanthine phosphoribosyltransferase: 116936031.
Xanthosine 5'-phosphate => Xanthosine. Xanthosine 5'-phosphate + H2O <=> Xanthosine + Orthophosphate (R02719, EC 3.1.3.5). Catalysed by 5'-nucleotidase: 116916028, 116916029, Nt5b; 5'-nucleotidase: 116921741, 116928089, 123474580.
Xanthosine <=> Xanthine. Xanthosine + Orthophosphate <=> Xanthine + alpha-D-Ribose 1-phosphate (R02297, EC 2.4.2.1). Catalysed by purine-nucleoside phosphorylase: 116916489.
ADP => AMP. ADP + H2O <=> AMP + Orthophosphate (R00122, EC 3.6.1.5). Catalysed by apyrase: 116927395.
P1,P4-Bis(5'-adenosyl)tetraphosphate => ATP. P1,P4-Bis(5'-adenosyl)tetraphosphate + H2O <=> ATP + AMP (R00184, EC 3.6.1.17). Catalysed by bis(5'-nucleosidyl)-tetraphosphatase: Apf (116925148).
ATP => ADP. ATP + H2O <=> ADP + Orthophosphate (R00086, EC 3.6.1.5). Catalysed by apyrase: 116927395.
ATP => AMP. ATP + H2O <=> AMP + Diphosphate (R00087, EC 3.6.1.9). Catalysed by ectonucleotide pyrophosphatase/phosphodiesterase family member 1/3: 116917234, 116918600, 116918601.
ATP => 3',5'-Cyclic AMP. ATP <=> 3',5'-Cyclic AMP + Diphosphate (R00089, EC 4.6.1.1). Catalysed by adenylate cyclase 1: rut (116925520); adenylate cyclase 3: 116928509; adenylate cyclase 5: 116923526; adenylate cyclase 7: 116929418; adenylate cyclase 8: 116932776; adenylate cyclase 9: Ac13E (116915808).
3',5'-Cyclic AMP => AMP. 3',5'-Cyclic AMP + H2O <=> AMP (R00191, EC 3.1.4.17, 3.1.4.53). Catalysed by cAMP-specific phosphodiesterase 4: 116917832; cGMP-inhibited 3',5'-cyclic phosphodiesterase B: 116915899; dual 3',5'-cyclic-AMP and -GMP phosphodiesterase 11: Pde11 (116916387); calcium/calmodulin-dependent 3',5'-cyclic nucleotide phosphodiesterase: 116928902; cGMP-dependent 3',5'-cyclic phosphodiesterase: 116924237; high affinity cAMP-specific and IBMX-insensitive 3',5'-cyclic phosphodiesterase 8: Pde8 (116917183); cAMP and cAMP-inhibited cGMP 3',5'-cyclic phosphodiesterase 10: 116921133.
GMP => IMP. IMP + Ammonia + NADP+ <=> GMP + NADPH + H+ (R01134, EC 1.7.1.7). Catalysed by GMP reductase: 116921225.
Guanine => GMP. GMP + Diphosphate <=> Guanine + 5-Phospho-alpha-D-ribose 1-diphosphate (R01229, EC 2.4.2.8). Catalysed by hypoxanthine phosphoribosyltransferase: 116936031.
GDP => GMP. GDP + H2O <=> GMP + Orthophosphate (R00328, EC 3.6.1.5, 3.6.1.6). Catalysed by apyrase: 116927395; ectonucleoside triphosphate diphosphohydrolase 5/6: 123474573; soluble calcium-activated nucleotidase 1: 116927425.
dGTP => dGMP. dGTP + H2O <=> dGMP + Diphosphate (R01855, EC 3.6.1.-). Catalysed by XTP/dITP diphosphohydrolase: 116924303.
dGMP <=> Deoxyguanosine. dGMP + H2O <=> Deoxyguanosine + Orthophosphate (R01968, EC 3.1.3.5, 3.1.3.89). Catalysed by 5'-nucleotidase: 116916028, 116916029, Nt5b; 5'-deoxynucleotidase: 116931142; 5'-nucleotidase: 116921741, 116928089, 123474580.
dGMP <=> dGDP. ATP + dGMP <=> ADP + dGDP (R02090, EC 2.7.4.8). Catalysed by guanylate kinase: 116916804.
N6-Succino-2-amino-2'-deoxyadenylate => dZMP. N6-Succino-2-amino-2'-deoxyadenylate <=> dZMP + Fumarate (R12851, EC 4.3.2.2). Catalysed by adenylosuccinate lyase: Adsl.
dZMP => dZDP. dZMP + ATP <=> dZDP + ADP (R12852, EC 2.7.4.8). Catalysed by guanylate kinase: 116916804.
dZDP => dZTP. dZDP + ATP <=> dZTP + ADP (R12853, EC 2.7.4.6). Catalysed by nucleoside-diphosphate kinase: nmdyn-D7, 116922262, awd, 123471029.
Deoxyguanosine <=> Guanine. Deoxyguanosine + Orthophosphate <=> Guanine + 2-Deoxy-D-ribose 1-phosphate (R01969, EC 2.4.2.1). Catalysed by purine-nucleoside phosphorylase: 116916489.
GTP => GDP. GTP + H2O <=> GDP + Orthophosphate (R00335, EC 3.6.1.5). Catalysed by apyrase: 116927395.
GTP => GMP. GTP + H2O <=> GMP + Diphosphate (R00426, EC 3.6.1.9). Catalysed by ectonucleotide pyrophosphatase/phosphodiesterase family member 1/3: 116917234, 116918600, 116918601.
Guanosine 3'-diphosphate 5'-triphosphate <=> Guanosine 3',5'-bis(diphosphate). Guanosine 3'-diphosphate 5'-triphosphate + H2O <=> Guanosine 3',5'-bis(diphosphate) + Orthophosphate (R03409, EC 3.6.1.11). Catalysed by exopolyphosphatase: 116920990, 123466267.
Guanosine 3',5'-bis(diphosphate) <=> GDP. Guanosine 3',5'-bis(diphosphate) + H2O <=> GDP + Diphosphate (R00336, EC 3.1.7.2). Catalysed by guanosine-3',5'-bis(diphosphate) 3'-pyrophosphohydrolase: Mesh1 (116923017).
GTP => 3',5'-Cyclic GMP. GTP <=> 3',5'-Cyclic GMP + Diphosphate (R00434, EC 4.6.1.1, 4.6.1.2). Catalysed by guanylate cyclase, other: 116916964, 116916985, 116918284, 116919258, 116919756, Gyc88E (116922798); adenylate cyclase 1: rut; adenylate cyclase 3: 116928509; adenylate cyclase 5: 116923526; adenylate cyclase 7: 116929418; adenylate cyclase 8: 116932776; adenylate cyclase 9: Ac13E; guanylate cyclase soluble subunit alpha: 116924336; guanylate cyclase soluble subunit beta: 116917009, 116917015, Gycbeta100B (116924331); atrial natriuretic peptide receptor 1: 116919530, 116922693.
3',5'-Cyclic GMP => GMP. 3',5'-Cyclic GMP + H2O <=> GMP (R01234, EC 3.1.4.17, 3.1.4.35). Catalysed by cGMP-inhibited 3',5'-cyclic phosphodiesterase B: 116915899; dual 3',5'-cyclic-AMP and -GMP phosphodiesterase 11: Pde11; calcium/calmodulin-dependent 3',5'-cyclic nucleotide phosphodiesterase: 116928902; retinal rod rhodopsin-sensitive cGMP 3',5'-cyclic phosphodiesterase subunit delta: PrBP (116918982); high affinity cGMP-specific 3',5'-cyclic phosphodiesterase 9: 116930238; cGMP-specific 3',5'-cyclic phosphodiesterase, invertebrate: 116926290; cGMP-dependent 3',5'-cyclic phosphodiesterase: 116924237; cAMP and cAMP-inhibited cGMP 3',5'-cyclic phosphodiesterase 10: 116921133.
GTP => P1,P4-Bis(5'-guanosyl) tetraphosphate. P1,P4-Bis(5'-guanosyl) tetraphosphate + H2O <=> GTP + GMP (R01232, EC 3.6.1.17). Catalysed by bis(5'-nucleosidyl)-tetraphosphatase: Apf.
P1,P3-Bis(5'-adenosyl) triphosphate => ADP. P1,P3-Bis(5'-adenosyl) triphosphate + H2O <=> ADP + AMP (R00187, EC 3.6.1.29). Catalysed by bis(5'-adenosyl)-triphosphatase: 116920188.
ITP => IDP. ITP + H2O <=> IDP + Orthophosphate (R00719, EC 3.6.1.5). Catalysed by apyrase: 116927395.
IDP <=> ITP. ATP + IDP <=> ADP + ITP (R00722, EC 2.7.4.6). Catalysed by nucleoside-diphosphate kinase: nmdyn-D7, 116922262, awd, 123471029.
ITP => IMP. ITP + H2O <=> IMP + Diphosphate (R00720, EC 3.6.1.66). Catalysed by XTP/dITP diphosphohydrolase: 116924303.
IDP => IMP. IDP + H2O <=> IMP + Orthophosphate (R00961, EC 3.6.1.5, 3.6.1.6). Catalysed by apyrase: 116927395; ectonucleoside triphosphate diphosphohydrolase 5/6: 123474573; soluble calcium-activated nucleotidase 1: 116927425.
ADP-ribose => D-Ribose 5-phosphate. ADP-ribose + H2O <=> AMP + D-Ribose 5-phosphate (R01054, EC 3.6.1.13). Catalysed by ADP-ribose diphosphatase: 116920903.
alpha-D-Ribose 1-phosphate <=> D-Ribose 5-phosphate (R01057, EC 5.4.2.2, 5.4.2.7). Catalysed by phosphoglucomutase: Pgm1 (116924905); phosphoglucomutase / phosphopentomutase: 116934804, 123469359.
P1,P4-Bis(5'-xanthosyl) tetraphosphate => XTP. P1,P4-Bis(5'-xanthosyl) tetraphosphate + H2O <=> XTP + Xanthosine 5'-phosphate (R02805, EC 3.6.1.17). Catalysed by bis(5'-nucleosidyl)-tetraphosphatase: Apf.
XTP => Xanthosine 5'-phosphate. XTP + H2O <=> Xanthosine 5'-phosphate + Diphosphate (R02720, EC 3.6.1.66). Catalysed by XTP/dITP diphosphohydrolase: 116924303.
dIDP <=> dITP. ATP + dIDP <=> ADP + dITP (R03530, EC 2.7.4.6). Catalysed by nucleoside-diphosphate kinase: nmdyn-D7, 116922262, awd, 123471029.
dITP => 2'-Deoxyinosine 5'-phosphate. dITP + H2O <=> 2'-Deoxyinosine 5'-phosphate + Diphosphate (R03531, EC 3.6.1.66). Catalysed by XTP/dITP diphosphohydrolase: 116924303.
Sulfate => Adenylyl sulfate. ATP + Sulfate <=> Diphosphate + Adenylyl sulfate (R00529, EC 2.7.7.4). Catalysed by 3'-phosphoadenosine 5'-phosphosulfate synthase: 116922441, 116922445, 116923539.
Adenylyl sulfate => 3'-Phosphoadenylyl sulfate. ATP + Adenylyl sulfate <=> ADP + 3'-Phosphoadenylyl sulfate (R00509, EC 2.7.1.25). Catalysed by 3'-phosphoadenosine 5'-phosphosulfate synthase: 116922441, 116922445, 116923539.

Modules complete in this genome
Adenine ribonucleotide biosynthesis, IMP => ADP,ATP (M00049)
Guanine ribonucleotide biosynthesis, IMP => GDP,GTP (M00050)
Deoxyribonucleotide biosynthesis, ADP/GDP/CDP/UDP => dATP/dGTP/dCTP/dUTP (M00053)
PRPP biosynthesis, ribose-5P => PRPP (M00005)
Purine degradation, xanthine => urea (M00546)
Guanine ribonucleotide degradation, GMP => Urate (M00959)
Adenine ribonucleotide degradation, AMP => Urate (M00958)
